EMBL GEMs Bacillus oceanisediminis 2691: Inorganic Ion Transport and Metabolism
Organism: Bacillus oceanisediminis 2691
32 reactions and 9 genes.
The model file names no subsystems; reactions are grouped by the subsystem or pathway that their identifiers have in BiGG, VMH, KEGG or MetaCyc, so a group may be only a fragment of its pathway.

1. Calcium / sodium antiporter (1:1) (CAt6pp)
   Calcium [cytosol] + Sodium [periplasm] ⇌ Sodium [cytosol] + Calcium [periplasm]
   Genes: WP_009335042.1

2. Chloride transport out via proton antiport (2:1) (periplasm) (CLt3_2pp)
   H+ [cytosol] + 2 Chloride [periplasm] → 2 Chloride [cytosol] + H+ [periplasm]

3. Cuprous Oxidase (Cu+1) (CU1Opp), EC 1.16.3
   4 Cu+ + 4 H+ + O2 → 4 Cu2+ + 2 H2O  (periplasm)
   Genes: WP_019380849.1

4. Copper transport in via permease (no H+) (CU2tpp)
   Cu2+ [periplasm] → Cu2+ [cytosol]
   Genes: WP_009333594.1

5. Copper (Cu+2) ABC transporter (periplasm) (CU2abcpp), EC 3.6.3.4
   ATP [cytosol] + Cu2+ [cytosol] + H2O [cytosol] → ADP [cytosol] + H+ [cytosol] + Phosphate [cytosol] + Cu2+ [periplasm]
   Genes: WP_082919362.1

6. FMNH2-dependent monooxygenase (FDMO), EC 1.14.14.5
   Reduced FMN + Isethionic acid + O2 → FMN + Glycolaldehyde + H+ + H2O + Sulfite  (cytosol)
   Genes: WP_019379482.1

7. FMNH2-dependent monooxygenase (methanesulfonate) (FDMO2), EC 1.14.14.5
   Reduced FMN + Methanesulfonate + O2 → Formaldehyde + FMN + H+ + H2O + Sulfite  (cytosol)
   Genes: WP_019379482.1

8. FMNH2-dependent monooxygenase (ethanesulfonate) (FDMO3)
   Ethanesulfonate + Reduced FMN + O2 → Acetaldehyde + FMN + H+ + H2O + Sulfite  (cytosol)
   Genes: WP_019379482.1

9. FMNH2-dependent monooxygenase (butanesulfonate) (FDMO4), EC 1.14.14.5
   Butanesulfonate + Reduced FMN + O2 → Butanal + FMN + H+ + H2O + Sulfite  (cytosol)
   Genes: WP_019379482.1

10. FMNH2-dependent monooxygenase (sulfoacetate) (FDMO6)
   Reduced FMN + O2 + Sulfoacetate → FMN + Glyoxylate + H+ + H2O + Sulfite  (cytosol)
   Genes: WP_019379482.1

11. Iron (II) transport via ABC system (periplasm) (FE2abcpp)
   ATP [cytosol] + H2O [cytosol] + Fe2+ [periplasm] → ADP [cytosol] + Fe2+ [cytosol] + H+ [cytosol] + Phosphate [cytosol]
   Genes: WP_009332475.1 or WP_019382569.1

12. Iron (+2) transport in via permease (no H+) (FE2tpp)
   Fe2+ [periplasm] → Fe2+ [cytosol]
   Genes: WP_009333594.1

13. Fe-enterobactin transport via ABC system (periplasm) (FEENTERabcpp), EC 3.6.3.34
   ATP [cytosol] + H2O [cytosol] + Fe-enterobactin [periplasm] → ADP [cytosol] + Fe-enterobactin [cytosol] + H+ [cytosol] + Phosphate [cytosol]

14. Fe-enterobactin reduction (Fe(III)-unloading) (FEENTERR3)
   2 Fe-enterobactin + Reduced riboflavin → 2 Enterochelin + 2 Fe2+ + 2 H+ + Riboflavin  (cytosol)

15. Enterochelin transport (secretion periplasm) (FEENTERtex)
   Enterochelin [periplasm] + H+ [periplasm] → H+ [cytosol] + Enterochelin [extracellular space]

16. Ferroxidase (FEROpp), EC 1.16.3.1
   4 Fe2+ + 4 H+ + O2 → 4 Fe3+ + 2 H2O  (periplasm)
   Genes: WP_019380849.1

17. Mercury (Hg+2) ABC transporter (periplasm) (HG2abcpp)
   ATP [cytosol] + H2O [cytosol] + Hg2+ [cytosol] → ADP [cytosol] + H+ [cytosol] + Phosphate [cytosol] + Hg2+ [periplasm]
   Genes: WP_082919362.1

18. Potassium transport out via proton antiport (periplasm) (Kt3pp)
   Potassium [cytosol] + H+ [periplasm] → H+ [cytosol] + Potassium [periplasm]
   Genes: WP_019379407.1

19. Magnesium (Mg+2) ABC transporter (ubtake, periplasm) (MG2uabcpp), EC 3.6.3.2
   ATP [cytosol] + H2O [cytosol] + Magnesium [periplasm] → ADP [cytosol] + H+ [cytosol] + Magnesium [cytosol] + Phosphate [cytosol]
   Genes: WP_009331578.1

20. Manganese transport in via permease (no H+) (MN2tpp)
   Mn2+ [periplasm] → Mn2+ [cytosol]
   Genes: WP_009333594.1

21. Sodium transport out via proton antiport (cytoplasm to periplasm) (NAt3pp)
   Sodium [cytosol] + H+ [periplasm] → H+ [cytosol] + Sodium [periplasm]
   Genes: WP_019379407.1

22. Ammonia reversible transport (periplasm) (NH4tpp)
   Ammonium [periplasm] ⇌ Ammonium [cytosol]
   Genes: none (spontaneous)

23. Nickle (Ni+2) ABC transporter (periplasm) (NI2abcpp), EC 3.6.3.24
   ATP [cytosol] + H2O [cytosol] + Nickel [cytosol] → ADP [cytosol] + H+ [cytosol] + Phosphate [cytosol] + Nickel [periplasm]
   Genes: WP_082919362.1

24. O2 transport via diffusion (periplasm) (O2tpp)
   O2 [periplasm] ⇌ O2 [cytosol]
   Genes: none (spontaneous)

25. Phosphate reversible transport via symport (periplasm) (PIt2rpp)
   H+ [periplasm] + Phosphate [periplasm] ⇌ H+ [cytosol] + Phosphate [cytosol]

26. Sulfate transport in via proton symport (periplasm to cytoplasm) (SO4t2pp)
   H+ [periplasm] + Sulfate [periplasm] → H+ [cytosol] + Sulfate [cytosol]

27. Cadmium (Cd+2) ABC transporter (periplasm) (CD2abcpp), EC 3.6.3.46
   ATP [cytosol] + Cadmium [cytosol] + H2O [cytosol] → ADP [cytosol] + H+ [cytosol] + Phosphate [cytosol] + Cadmium [periplasm]
   Genes: WP_082919362.1

28. Cadmium (+2) transport in via permease (no H+) (CD2tpp)
   Cadmium [periplasm] → Cadmium [cytosol]
   Genes: WP_009333594.1

29. Cobalt (Co+2) ABC transporter (periplasm) (COBALT2abcpp)
   ATP [cytosol] + Co2+ [cytosol] + H2O [cytosol] → ADP [cytosol] + H+ [cytosol] + Phosphate [cytosol] + Co2+ [periplasm]
   Genes: WP_082919362.1

30. Cobalt transport in via permease (no H+) (COBALT2tpp)
   Co2+ [periplasm] → Co2+ [cytosol]
   Genes: WP_009333594.1

31. Zinc (Zn+2) ABC transporter, efflux (periplasm) (ZN2abcpp), EC 3.6.3.5
   ATP [cytosol] + H2O [cytosol] + Zinc [cytosol] → ADP [cytosol] + H+ [cytosol] + Phosphate [cytosol] + Zinc [periplasm]
   Genes: WP_082919362.1

32. Zinc transport in via permease (no H+) (ZN2tpp)
   Zinc [periplasm] → Zinc [cytosol]
   Genes: WP_009333594.1

Genes: WP_009335042.1, WP_082919362.1, WP_009333594.1, WP_019380849.1, WP_019379482.1, WP_009332475.1, WP_019382569.1, WP_019379407.1, WP_009331578.1